SapurV1A.1065s0030 targets
Salix purpurea, PlantRegMap

Method: promoter scan with the factor's binding motif, no further support

Genes with the motif in their promoter (1560):
SapurV1A.0001s0700 SapurV1A.0001s0990 SapurV1A.0001s1360 SapurV1A.0001s1870 SapurV1A.0001s1950 SapurV1A.0001s1960 SapurV1A.0001s2160 SapurV1A.0001s2170 SapurV1A.0001s2960 SapurV1A.0002s0270 SapurV1A.0002s0810 SapurV1A.0002s1180 SapurV1A.0002s1190 SapurV1A.0002s1250 SapurV1A.0003s0120 SapurV1A.0003s0200 SapurV1A.0003s0510 SapurV1A.0003s0700 SapurV1A.0004s0480 SapurV1A.0004s0580 SapurV1A.0004s0590 SapurV1A.0004s1280 SapurV1A.0004s1290 SapurV1A.0005s0230 SapurV1A.0005s0270
SapurV1A.0005s0590 SapurV1A.0005s0660 SapurV1A.0005s1070 SapurV1A.0005s1180 SapurV1A.0005s1330 SapurV1A.0006s0020 SapurV1A.0006s0090 SapurV1A.0006s0130 SapurV1A.0006s0180 SapurV1A.0006s0280 SapurV1A.0006s0330 SapurV1A.0006s0410 SapurV1A.0006s0910 SapurV1A.0006s0920 SapurV1A.0006s1180 SapurV1A.0006s1190 SapurV1A.0006s1290 SapurV1A.0007s0180 SapurV1A.0007s0370 SapurV1A.0007s0530 SapurV1A.0007s1040 SapurV1A.0008s0020 SapurV1A.0008s0580 SapurV1A.0008s0740 SapurV1A.0008s0970
SapurV1A.0009s0150 SapurV1A.0009s0440 SapurV1A.0009s0700 SapurV1A.0009s0880 SapurV1A.0009s0980 SapurV1A.0009s0990 SapurV1A.0009s1050 SapurV1A.0009s1220 SapurV1A.0009s1230 SapurV1A.0009s1290 SapurV1A.0010s0210 SapurV1A.0010s0470 SapurV1A.0010s0690 SapurV1A.0010s0780 SapurV1A.0010s0790 SapurV1A.0010s0800 SapurV1A.0011s0480 SapurV1A.0011s0720 SapurV1A.0011s0840 SapurV1A.0012s0580 SapurV1A.0013s0010 SapurV1A.0013s0160 SapurV1A.0013s0410 SapurV1A.0013s0770 SapurV1A.0013s0910
SapurV1A.0013s0960 SapurV1A.0013s1020 SapurV1A.0013s1130 SapurV1A.0014s0310 SapurV1A.0014s0680 SapurV1A.0014s0740 SapurV1A.0014s0830 SapurV1A.0014s0840 SapurV1A.0015s0770 SapurV1A.0016s0500 SapurV1A.0016s1170 SapurV1A.0016s1220 SapurV1A.0017s0020 SapurV1A.0017s0670 SapurV1A.0017s0920 SapurV1A.0017s1010 SapurV1A.0017s1020 SapurV1A.0017s1120 SapurV1A.0018s0090 SapurV1A.0018s0110 SapurV1A.0018s0320 SapurV1A.0019s0770 SapurV1A.0019s0940 SapurV1A.0019s0990 SapurV1A.0019s1050
SapurV1A.0019s1060 SapurV1A.0019s1090 SapurV1A.0020s0330 SapurV1A.0020s0360 SapurV1A.0020s0430 SapurV1A.0021s0320 SapurV1A.0021s0370 SapurV1A.0021s0590 SapurV1A.0021s0650 SapurV1A.0021s0660 SapurV1A.0021s0810 SapurV1A.0021s0970 SapurV1A.0022s0470 SapurV1A.0022s0700 SapurV1A.0023s0100 SapurV1A.0023s0200 SapurV1A.0023s0350 SapurV1A.0023s0500 SapurV1A.0024s0010 SapurV1A.0024s0050 SapurV1A.0024s0390 SapurV1A.0024s0490 SapurV1A.0024s0520 SapurV1A.0024s0620 SapurV1A.0024s0640
SapurV1A.0025s0020 SapurV1A.0025s0110 SapurV1A.0025s0570 SapurV1A.0025s0820 SapurV1A.0026s0190 SapurV1A.0027s0680 SapurV1A.0027s0870 SapurV1A.0027s0900 SapurV1A.0028s0160 SapurV1A.0028s0460 SapurV1A.0028s0730 SapurV1A.0029s0550 SapurV1A.0029s0590 SapurV1A.0029s0840 SapurV1A.0030s0260 SapurV1A.0030s0460 SapurV1A.0031s0050 SapurV1A.0031s0300 SapurV1A.0032s0330 SapurV1A.0032s0430 SapurV1A.0032s0700 SapurV1A.0032s0710 SapurV1A.0033s0060 SapurV1A.0033s0380 SapurV1A.0033s0550
SapurV1A.0033s0600 SapurV1A.0033s0730 SapurV1A.0034s0060 SapurV1A.0034s0250 SapurV1A.0034s0380 SapurV1A.0034s0570 SapurV1A.0035s0140 SapurV1A.0036s0050 SapurV1A.0036s0300 SapurV1A.0036s0570 SapurV1A.0036s0650 SapurV1A.0036s1000 SapurV1A.0036s1090 SapurV1A.0037s0030 SapurV1A.0037s0480 SapurV1A.0038s0280 SapurV1A.0038s0470 SapurV1A.0039s0090 SapurV1A.0039s0250 SapurV1A.0039s0500 SapurV1A.0039s0570 SapurV1A.0040s0110 SapurV1A.0040s0430 SapurV1A.0040s0570 SapurV1A.0041s0540
SapurV1A.0041s0860 SapurV1A.0042s0390 SapurV1A.0042s0730 SapurV1A.0042s0780 SapurV1A.0043s0030 SapurV1A.0043s0140 SapurV1A.0043s0300 SapurV1A.0044s0280 SapurV1A.0045s0030 SapurV1A.0045s0760 SapurV1A.0046s0390 SapurV1A.0047s0060 SapurV1A.0047s0150 SapurV1A.0047s0260 SapurV1A.0047s0470 SapurV1A.0048s0010 SapurV1A.0048s0220 SapurV1A.0048s0520 SapurV1A.0048s0660 SapurV1A.0048s0730 SapurV1A.0049s0060 SapurV1A.0050s0340 SapurV1A.0050s0580 SapurV1A.0051s0020 SapurV1A.0051s0360
SapurV1A.0051s0420 SapurV1A.0052s0220 SapurV1A.0052s0280 SapurV1A.0052s0770 SapurV1A.0053s0100 SapurV1A.0053s0180 SapurV1A.0053s0290 SapurV1A.0053s0420 SapurV1A.0054s0200 SapurV1A.0054s0420 SapurV1A.0054s0440 SapurV1A.0055s0120 SapurV1A.0055s0140 SapurV1A.0055s0360 SapurV1A.0056s0260 SapurV1A.0056s0610 SapurV1A.0056s0660 SapurV1A.0056s0790 SapurV1A.0057s0100 SapurV1A.0057s0220 SapurV1A.0057s0380 SapurV1A.0057s0430 SapurV1A.0057s0480 SapurV1A.0058s0060 SapurV1A.0058s0250
SapurV1A.0058s0270 SapurV1A.0059s0050 SapurV1A.0059s0270 SapurV1A.0059s0360 SapurV1A.0059s0460 SapurV1A.0059s0620 SapurV1A.0060s0120 SapurV1A.0060s0670 SapurV1A.0061s0020 SapurV1A.0061s0280 SapurV1A.0063s0060 SapurV1A.0063s0110 SapurV1A.0063s0280 SapurV1A.0063s0360 SapurV1A.0063s0500 SapurV1A.0064s0060 SapurV1A.0064s0080 SapurV1A.0064s0200 SapurV1A.0064s0370 SapurV1A.0065s0030 SapurV1A.0065s0040 SapurV1A.0065s0050 SapurV1A.0065s0070 SapurV1A.0065s0090 SapurV1A.0065s0420
SapurV1A.0066s0310 SapurV1A.0067s0170 SapurV1A.0067s0250 SapurV1A.0067s0540 SapurV1A.0068s0140 SapurV1A.0068s0430 SapurV1A.0068s0530 SapurV1A.0068s0760 SapurV1A.0068s0770 SapurV1A.0069s0240 SapurV1A.0070s0180 SapurV1A.0070s0380 SapurV1A.0070s0390 SapurV1A.0070s0920 SapurV1A.0071s0020 SapurV1A.0071s0240 SapurV1A.0071s0340 SapurV1A.0071s0410 SapurV1A.0072s0010 SapurV1A.0072s0430 SapurV1A.0072s0440 SapurV1A.0072s0450 SapurV1A.0072s0700 SapurV1A.0073s0030 SapurV1A.0073s0380
SapurV1A.0074s0120 SapurV1A.0074s0150 SapurV1A.0074s0160 SapurV1A.0075s0230 SapurV1A.0076s0100 SapurV1A.0076s0250 SapurV1A.0076s0590 SapurV1A.0077s0170 SapurV1A.0077s0410 SapurV1A.0077s0430 SapurV1A.0077s0520 SapurV1A.0078s0300 SapurV1A.0078s0410 SapurV1A.0080s0030 SapurV1A.0080s0310 SapurV1A.0080s0420 SapurV1A.0081s0450 SapurV1A.0081s0630 SapurV1A.0081s0720 SapurV1A.0082s0490 SapurV1A.0083s0020 SapurV1A.0083s0120 SapurV1A.0083s0470 SapurV1A.0083s0520 SapurV1A.0084s0110
SapurV1A.0084s0470 SapurV1A.0084s0510 SapurV1A.0085s0040 SapurV1A.0085s0180 SapurV1A.0085s0220 SapurV1A.0085s0310 SapurV1A.0086s0020 SapurV1A.0086s0090 SapurV1A.0086s0450 SapurV1A.0086s0600 SapurV1A.0087s0080 SapurV1A.0087s0160 SapurV1A.0087s0220 SapurV1A.0087s0300 SapurV1A.0088s0250 SapurV1A.0088s0480 SapurV1A.0089s0410 SapurV1A.0089s0500 SapurV1A.0090s0010 SapurV1A.0090s0100 SapurV1A.0090s0130 SapurV1A.0090s0420 SapurV1A.0090s0710 SapurV1A.0090s0720 SapurV1A.0092s0120
SapurV1A.0092s0140 SapurV1A.0092s0360 SapurV1A.0092s0510 SapurV1A.0092s0550 SapurV1A.0093s0290 SapurV1A.0093s0340 SapurV1A.0093s0530 SapurV1A.0093s0590 SapurV1A.0093s0630 SapurV1A.0094s0170 SapurV1A.0094s0500 SapurV1A.0095s0040 SapurV1A.0095s0590 SapurV1A.0096s0030 SapurV1A.0096s0290 SapurV1A.0096s0300 SapurV1A.0096s0360 SapurV1A.0096s0370 SapurV1A.0096s0440 SapurV1A.0097s0140 SapurV1A.0097s0200 SapurV1A.0098s0500 SapurV1A.0099s0100 SapurV1A.0099s0190 SapurV1A.0099s0270
SapurV1A.0101s0040 SapurV1A.0101s0260 SapurV1A.0102s0110 SapurV1A.0103s0110 SapurV1A.0103s0280 SapurV1A.0103s0330 SapurV1A.0104s0320 SapurV1A.0104s0340 SapurV1A.0104s0420 SapurV1A.0105s0350 SapurV1A.0106s0100 SapurV1A.0106s0460 SapurV1A.0107s0090 SapurV1A.0107s0200 SapurV1A.0107s0350 SapurV1A.0108s0030 SapurV1A.0108s0230 SapurV1A.0109s0250 SapurV1A.0110s0100 SapurV1A.0110s0140 SapurV1A.0111s0020 SapurV1A.0111s0250 SapurV1A.0112s0040 SapurV1A.0113s0030 SapurV1A.0114s0020
SapurV1A.0114s0200 SapurV1A.0114s0260 SapurV1A.0114s0560 SapurV1A.0115s0050 SapurV1A.0116s0060 SapurV1A.0117s0030 SapurV1A.0117s0160 SapurV1A.0117s0490 SapurV1A.0118s0550 SapurV1A.0119s0190 SapurV1A.0119s0270 SapurV1A.0120s0110 SapurV1A.0120s0430 SapurV1A.0122s0400 SapurV1A.0122s0560 SapurV1A.0123s0100 SapurV1A.0123s0160 SapurV1A.0123s0340 SapurV1A.0124s0140 SapurV1A.0124s0250 SapurV1A.0124s0300 SapurV1A.0124s0400 SapurV1A.0124s0420 SapurV1A.0124s0430 SapurV1A.0125s0060
SapurV1A.0125s0460 SapurV1A.0125s0560 SapurV1A.0126s0090 SapurV1A.0126s0310 SapurV1A.0127s0220 SapurV1A.0127s0230 SapurV1A.0128s0010 SapurV1A.0128s0360 SapurV1A.0128s0380 SapurV1A.0129s0300 SapurV1A.0130s0110 SapurV1A.0130s0150 SapurV1A.0130s0270 SapurV1A.0130s0360 SapurV1A.0130s0390 SapurV1A.0131s0230 SapurV1A.0132s0020 SapurV1A.0134s0360 SapurV1A.0134s0390 SapurV1A.0134s0430 SapurV1A.0135s0460 SapurV1A.0136s0060 SapurV1A.0136s0220 SapurV1A.0136s0460 SapurV1A.0137s0120
SapurV1A.0137s0130 SapurV1A.0138s0160 SapurV1A.0139s0080 SapurV1A.0139s0410 SapurV1A.0140s0010 SapurV1A.0140s0250 SapurV1A.0140s0290 SapurV1A.0142s0160 SapurV1A.0142s0310 SapurV1A.0144s0070 SapurV1A.0146s0100 SapurV1A.0147s0030 SapurV1A.0147s0040 SapurV1A.0147s0290 SapurV1A.0147s0410 SapurV1A.0149s0200 SapurV1A.0149s0560 SapurV1A.0149s0570 SapurV1A.0151s0140 SapurV1A.0151s0370 SapurV1A.0152s0050 SapurV1A.0152s0370 SapurV1A.0152s0500 SapurV1A.0153s0210 SapurV1A.0153s0230
SapurV1A.0154s0170 SapurV1A.0154s0220 SapurV1A.0155s0160 SapurV1A.0155s0360 SapurV1A.0155s0370 SapurV1A.0156s0150 SapurV1A.0157s0150 SapurV1A.0158s0230 SapurV1A.0158s0430 SapurV1A.0158s0490 SapurV1A.0159s0160 SapurV1A.0159s0300 SapurV1A.0159s0310 SapurV1A.0160s0030 SapurV1A.0161s0010 SapurV1A.0161s0020 SapurV1A.0161s0040 SapurV1A.0161s0100 SapurV1A.0162s0040 SapurV1A.0163s0210 SapurV1A.0163s0290 SapurV1A.0163s0490 SapurV1A.0164s0020 SapurV1A.0164s0300 SapurV1A.0164s0310
SapurV1A.0164s0340 SapurV1A.0165s0020 SapurV1A.0165s0140 SapurV1A.0165s0170 SapurV1A.0166s0210 SapurV1A.0166s0390 SapurV1A.0166s0400 SapurV1A.0167s0210 SapurV1A.0167s0440 SapurV1A.0168s0050 SapurV1A.0169s0030 SapurV1A.0169s0240 SapurV1A.0171s0310 SapurV1A.0172s0050 SapurV1A.0173s0010 SapurV1A.0173s0070 SapurV1A.0173s0240 SapurV1A.0174s0180 SapurV1A.0174s0220 SapurV1A.0176s0230 SapurV1A.0176s0370 SapurV1A.0177s0170 SapurV1A.0182s0090 SapurV1A.0183s0240 SapurV1A.0184s0330
SapurV1A.0185s0010 SapurV1A.0185s0280 SapurV1A.0186s0220 SapurV1A.0186s0230 SapurV1A.0186s0580 SapurV1A.0187s0070 SapurV1A.0187s0230 SapurV1A.0187s0350 SapurV1A.0188s0310 SapurV1A.0188s0540 SapurV1A.0189s0310 SapurV1A.0190s0220 SapurV1A.0191s0170 SapurV1A.0192s0230 SapurV1A.0196s0240 SapurV1A.0196s0330 SapurV1A.0197s0070 SapurV1A.0197s0200 SapurV1A.0198s0020 SapurV1A.0198s0030 SapurV1A.0198s0100 SapurV1A.0198s0180 SapurV1A.0199s0340 SapurV1A.0200s0410 SapurV1A.0201s0030
SapurV1A.0201s0040 SapurV1A.0202s0040 SapurV1A.0203s0040 SapurV1A.0203s0260 SapurV1A.0203s0290 SapurV1A.0205s0200 SapurV1A.0205s0410 SapurV1A.0206s0150 SapurV1A.0206s0380 SapurV1A.0208s0060 SapurV1A.0208s0070 SapurV1A.0208s0170 SapurV1A.0210s0040 SapurV1A.0210s0170 SapurV1A.0210s0240 SapurV1A.0213s0100 SapurV1A.0213s0250 SapurV1A.0214s0430 SapurV1A.0215s0310 SapurV1A.0215s0440 SapurV1A.0216s0100 SapurV1A.0216s0210 SapurV1A.0216s0260 SapurV1A.0216s0280 SapurV1A.0218s0020
SapurV1A.0218s0310 SapurV1A.0219s0070 SapurV1A.0220s0520 SapurV1A.0221s0140 SapurV1A.0221s0160 SapurV1A.0223s0190 SapurV1A.0224s0010 SapurV1A.0225s0130 SapurV1A.0226s0010 SapurV1A.0226s0110 SapurV1A.0226s0120 SapurV1A.0228s0180 SapurV1A.0228s0250 SapurV1A.0229s0040 SapurV1A.0229s0200 SapurV1A.0229s0320 SapurV1A.0229s0360 SapurV1A.0230s0210 SapurV1A.0230s0280 SapurV1A.0231s0030 SapurV1A.0231s0100 SapurV1A.0231s0230 SapurV1A.0232s0110 SapurV1A.0233s0100 SapurV1A.0233s0120
SapurV1A.0235s0180 SapurV1A.0236s0210 SapurV1A.0236s0270 SapurV1A.0236s0320 SapurV1A.0237s0140 SapurV1A.0237s0210 SapurV1A.0239s0080 SapurV1A.0239s0260 SapurV1A.0239s0300 SapurV1A.0240s0050 SapurV1A.0242s0040 SapurV1A.0243s0070 SapurV1A.0243s0150 SapurV1A.0243s0260 SapurV1A.0243s0460 SapurV1A.0244s0160 SapurV1A.0245s0170 SapurV1A.0246s0170 SapurV1A.0249s0170 SapurV1A.0250s0060 SapurV1A.0250s0260 SapurV1A.0252s0140 SapurV1A.0255s0030 SapurV1A.0255s0150 SapurV1A.0256s0250
SapurV1A.0258s0030 SapurV1A.0258s0240 SapurV1A.0259s0060 SapurV1A.0262s0150 SapurV1A.0263s0190 SapurV1A.0264s0030 SapurV1A.0264s0270 SapurV1A.0264s0290 SapurV1A.0264s0370 SapurV1A.0264s0480 SapurV1A.0266s0220 SapurV1A.0266s0400 SapurV1A.0267s0150 SapurV1A.0268s0080 SapurV1A.0269s0240 SapurV1A.0269s0270 SapurV1A.0270s0120 SapurV1A.0271s0020 SapurV1A.0271s0290 SapurV1A.0272s0090 SapurV1A.0272s0130 SapurV1A.0272s0190 SapurV1A.0273s0050 SapurV1A.0273s0140 SapurV1A.0274s0010
SapurV1A.0274s0170 SapurV1A.0275s0070 SapurV1A.0276s0120 SapurV1A.0276s0240 SapurV1A.0277s0170 SapurV1A.0278s0190 SapurV1A.0278s0290 SapurV1A.0279s0060 SapurV1A.0279s0340 SapurV1A.0280s0060 SapurV1A.0280s0190 SapurV1A.0281s0070 SapurV1A.0281s0270 SapurV1A.0282s0150 SapurV1A.0282s0160 SapurV1A.0283s0270 SapurV1A.0288s0090 SapurV1A.0288s0100 SapurV1A.0289s0100 SapurV1A.0289s0210 SapurV1A.0289s0330 SapurV1A.0291s0120 SapurV1A.0294s0230 SapurV1A.0295s0280 SapurV1A.0298s0110
SapurV1A.0298s0220 SapurV1A.0298s0300 SapurV1A.0302s0020 SapurV1A.0302s0110 SapurV1A.0302s0200 SapurV1A.0304s0210 SapurV1A.0305s0130 SapurV1A.0306s0090 SapurV1A.0306s0160 SapurV1A.0306s0360 SapurV1A.0307s0030 SapurV1A.0307s0160 SapurV1A.0308s0010 SapurV1A.0309s0090 SapurV1A.0310s0050 SapurV1A.0310s0180 SapurV1A.0310s0240 SapurV1A.0312s0030 SapurV1A.0312s0100 SapurV1A.0312s0230 SapurV1A.0313s0030 SapurV1A.0314s0030 SapurV1A.0314s0040 SapurV1A.0314s0070 SapurV1A.0314s0280
SapurV1A.0316s0120 SapurV1A.0317s0070 SapurV1A.0317s0200 SapurV1A.0318s0070 SapurV1A.0319s0100 SapurV1A.0320s0140 SapurV1A.0321s0080 SapurV1A.0323s0170 SapurV1A.0323s0180 SapurV1A.0324s0170 SapurV1A.0324s0250 SapurV1A.0325s0050 SapurV1A.0326s0240 SapurV1A.0330s0180 SapurV1A.0330s0220 SapurV1A.0331s0200 SapurV1A.0332s0130 SapurV1A.0332s0200 SapurV1A.0338s0330 SapurV1A.0339s0020 SapurV1A.0340s0250 SapurV1A.0341s0040 SapurV1A.0341s0110 SapurV1A.0342s0020 SapurV1A.0342s0030
SapurV1A.0342s0180 SapurV1A.0344s0310 SapurV1A.0345s0080 SapurV1A.0345s0180 SapurV1A.0345s0280 SapurV1A.0345s0290 SapurV1A.0346s0020 SapurV1A.0346s0030 SapurV1A.0346s0050 SapurV1A.0346s0100 SapurV1A.0347s0240 SapurV1A.0348s0030 SapurV1A.0348s0040 SapurV1A.0348s0120 SapurV1A.0348s0220 SapurV1A.0349s0090 SapurV1A.0350s0250 SapurV1A.0352s0090 SapurV1A.0352s0110 SapurV1A.0354s0050 SapurV1A.0354s0240 SapurV1A.0356s0130 SapurV1A.0356s0200 SapurV1A.0357s0170 SapurV1A.0360s0170
SapurV1A.0361s0190 SapurV1A.0361s0230 SapurV1A.0361s0260 SapurV1A.0362s0020 SapurV1A.0363s0090 SapurV1A.0364s0030 SapurV1A.0364s0050 SapurV1A.0364s0080 SapurV1A.0365s0020 SapurV1A.0366s0080 SapurV1A.0366s0100 SapurV1A.0366s0110 SapurV1A.0367s0140 SapurV1A.0367s0340 SapurV1A.0368s0130 SapurV1A.0368s0170 SapurV1A.0368s0390 SapurV1A.0373s0010 SapurV1A.0373s0130 SapurV1A.0374s0250 SapurV1A.0377s0030 SapurV1A.0377s0140 SapurV1A.0377s0160 SapurV1A.0378s0210 SapurV1A.0379s0170
SapurV1A.0379s0300 SapurV1A.0379s0310 SapurV1A.0381s0170 SapurV1A.0383s0060 SapurV1A.0383s0070 SapurV1A.0384s0290 SapurV1A.0385s0070 SapurV1A.0387s0170 SapurV1A.0387s0230 SapurV1A.0388s0220 SapurV1A.0390s0240 SapurV1A.0391s0200 SapurV1A.0391s0220 SapurV1A.0391s0240 SapurV1A.0394s0280 SapurV1A.0398s0030 SapurV1A.0398s0280 SapurV1A.0398s0300 SapurV1A.0400s0170 SapurV1A.0401s0170 SapurV1A.0401s0180 SapurV1A.0401s0190 SapurV1A.0401s0200 SapurV1A.0402s0190 SapurV1A.0403s0070
SapurV1A.0403s0200 SapurV1A.0404s0060 SapurV1A.0407s0040 SapurV1A.0407s0210 SapurV1A.0408s0110 SapurV1A.0409s0010 SapurV1A.0409s0060 SapurV1A.0410s0180 SapurV1A.0411s0090 SapurV1A.0411s0120 SapurV1A.0414s0020 SapurV1A.0415s0220 SapurV1A.0416s0140 SapurV1A.0416s0150 SapurV1A.0417s0250 SapurV1A.0419s0270 SapurV1A.0421s0090 SapurV1A.0423s0100 SapurV1A.0423s0120 SapurV1A.0423s0250 SapurV1A.0425s0120 SapurV1A.0429s0030 SapurV1A.0429s0220 SapurV1A.0430s0100 SapurV1A.0430s0170
SapurV1A.0430s0250 SapurV1A.0431s0010 SapurV1A.0432s0240 SapurV1A.0435s0020 SapurV1A.0436s0040 SapurV1A.0439s0130 SapurV1A.0445s0200 SapurV1A.0446s0160 SapurV1A.0449s0140 SapurV1A.0449s0290 SapurV1A.0449s0300 SapurV1A.0450s0100 SapurV1A.0451s0020 SapurV1A.0451s0040 SapurV1A.0452s0080 SapurV1A.0453s0010 SapurV1A.0454s0090 SapurV1A.0456s0090 SapurV1A.0458s0030 SapurV1A.0458s0210 SapurV1A.0459s0100 SapurV1A.0459s0120 SapurV1A.0460s0030 SapurV1A.0463s0150 SapurV1A.0463s0160
SapurV1A.0465s0010 SapurV1A.0468s0140 SapurV1A.0468s0300 SapurV1A.0469s0010 SapurV1A.0469s0130 SapurV1A.0470s0240 SapurV1A.0472s0060 SapurV1A.0474s0090 SapurV1A.0476s0020 SapurV1A.0476s0040 SapurV1A.0477s0130 SapurV1A.0478s0170 SapurV1A.0480s0100 SapurV1A.0484s0240 SapurV1A.0484s0250 SapurV1A.0486s0070 SapurV1A.0487s0190 SapurV1A.0492s0220 SapurV1A.0493s0290 SapurV1A.0494s0040 SapurV1A.0494s0100 SapurV1A.0494s0120 SapurV1A.0494s0130 SapurV1A.0495s0010 SapurV1A.0495s0050
SapurV1A.0495s0120 SapurV1A.0495s0180 SapurV1A.0499s0160 SapurV1A.0501s0060 SapurV1A.0502s0200 SapurV1A.0502s0210 SapurV1A.0504s0110 SapurV1A.0506s0050 SapurV1A.0506s0140 SapurV1A.0507s0060 SapurV1A.0508s0220 SapurV1A.0509s0080 SapurV1A.0509s0090 SapurV1A.0510s0140 SapurV1A.0510s0170 SapurV1A.0510s0200 SapurV1A.0512s0130 SapurV1A.0514s0210 SapurV1A.0515s0010 SapurV1A.0516s0100 SapurV1A.0517s0090 SapurV1A.0519s0070 SapurV1A.0519s0130 SapurV1A.0521s0150 SapurV1A.0523s0220
SapurV1A.0523s0240 SapurV1A.0524s0030 SapurV1A.0524s0060 SapurV1A.0525s0100 SapurV1A.0527s0070 SapurV1A.0527s0130 SapurV1A.0532s0140 SapurV1A.0533s0230 SapurV1A.0534s0010 SapurV1A.0534s0290 SapurV1A.0537s0070 SapurV1A.0537s0090 SapurV1A.0537s0160 SapurV1A.0537s0180 SapurV1A.0539s0220 SapurV1A.0540s0130 SapurV1A.0542s0010 SapurV1A.0543s0260 SapurV1A.0544s0160 SapurV1A.0550s0140 SapurV1A.0550s0180 SapurV1A.0550s0280 SapurV1A.0551s0050 SapurV1A.0554s0080 SapurV1A.0555s0040
SapurV1A.0557s0200 SapurV1A.0560s0030 SapurV1A.0561s0040 SapurV1A.0564s0020 SapurV1A.0573s0060 SapurV1A.0573s0180 SapurV1A.0573s0250 SapurV1A.0575s0050 SapurV1A.0576s0040 SapurV1A.0578s0150 SapurV1A.0579s0030 SapurV1A.0580s0130 SapurV1A.0587s0010 SapurV1A.0587s0160 SapurV1A.0588s0070 SapurV1A.0588s0190 SapurV1A.0591s0080 SapurV1A.0593s0060 SapurV1A.0594s0050 SapurV1A.0594s0160 SapurV1A.0594s0180 SapurV1A.0595s0030 SapurV1A.0595s0060 SapurV1A.0595s0120 SapurV1A.0596s0160
SapurV1A.0596s0170 SapurV1A.0596s0210 SapurV1A.0597s0070 SapurV1A.0598s0130 SapurV1A.0601s0130 SapurV1A.0601s0140 SapurV1A.0602s0030 SapurV1A.0603s0030 SapurV1A.0607s0220 SapurV1A.0610s0080 SapurV1A.0612s0090 SapurV1A.0616s0010 SapurV1A.0616s0050 SapurV1A.0617s0050 SapurV1A.0618s0020 SapurV1A.0618s0040 SapurV1A.0620s0120 SapurV1A.0624s0130 SapurV1A.0624s0140 SapurV1A.0625s0070 SapurV1A.0626s0220 SapurV1A.0629s0120 SapurV1A.0629s0220 SapurV1A.0630s0080 SapurV1A.0635s0150
SapurV1A.0640s0090 SapurV1A.0643s0030 SapurV1A.0643s0040 SapurV1A.0643s0200 SapurV1A.0647s0040 SapurV1A.0647s0050 SapurV1A.0648s0130 SapurV1A.0649s0140 SapurV1A.0650s0080 SapurV1A.0651s0040 SapurV1A.0652s0040 SapurV1A.0652s0070 SapurV1A.0655s0050 SapurV1A.0655s0130 SapurV1A.0657s0140 SapurV1A.0657s0190 SapurV1A.0658s0010 SapurV1A.0658s0030 SapurV1A.0658s0050 SapurV1A.0659s0130 SapurV1A.0660s0040 SapurV1A.0660s0160 SapurV1A.0662s0190 SapurV1A.0663s0020 SapurV1A.0668s0110
SapurV1A.0670s0030 SapurV1A.0671s0090 SapurV1A.0671s0100 SapurV1A.0672s0030 SapurV1A.0672s0190 SapurV1A.0675s0140 SapurV1A.0679s0100 SapurV1A.0681s0090 SapurV1A.0683s0010 SapurV1A.0684s0130 SapurV1A.0684s0150 SapurV1A.0686s0010 SapurV1A.0688s0010 SapurV1A.0690s0050 SapurV1A.0690s0100 SapurV1A.0695s0020 SapurV1A.0695s0040 SapurV1A.0696s0060 SapurV1A.0697s0060 SapurV1A.0698s0070 SapurV1A.0698s0080 SapurV1A.0699s0260 SapurV1A.0702s0030 SapurV1A.0705s0140 SapurV1A.0706s0150
SapurV1A.0707s0080 SapurV1A.0707s0110 SapurV1A.0711s0050 SapurV1A.0712s0010 SapurV1A.0715s0060 SapurV1A.0716s0150 SapurV1A.0717s0140 SapurV1A.0720s0160 SapurV1A.0721s0040 SapurV1A.0722s0130 SapurV1A.0723s0060 SapurV1A.0724s0080 SapurV1A.0727s0010 SapurV1A.0728s0230 SapurV1A.0728s0240 SapurV1A.0729s0040 SapurV1A.0730s0150 SapurV1A.0733s0010 SapurV1A.0736s0010 SapurV1A.0739s0030 SapurV1A.0746s0090 SapurV1A.0749s0060 SapurV1A.0750s0140 SapurV1A.0751s0010 SapurV1A.0751s0060
SapurV1A.0751s0140 SapurV1A.0752s0130 SapurV1A.0754s0030 SapurV1A.0756s0070 SapurV1A.0758s0040 SapurV1A.0758s0050 SapurV1A.0761s0100 SapurV1A.0762s0110 SapurV1A.0762s0120 SapurV1A.0763s0070 SapurV1A.0764s0020 SapurV1A.0765s0080 SapurV1A.0768s0150 SapurV1A.0769s0190 SapurV1A.0770s0080 SapurV1A.0773s0060 SapurV1A.0773s0090 SapurV1A.0773s0160 SapurV1A.0774s0070 SapurV1A.0775s0030 SapurV1A.0775s0210 SapurV1A.0776s0010 SapurV1A.0779s0190 SapurV1A.0782s0020 SapurV1A.0782s0060
SapurV1A.0782s0100 SapurV1A.0784s0080 SapurV1A.0787s0040 SapurV1A.0787s0110 SapurV1A.0790s0070 SapurV1A.0795s0100 SapurV1A.0796s0040 SapurV1A.0798s0100 SapurV1A.0798s0220 SapurV1A.0801s0030 SapurV1A.0801s0170 SapurV1A.0802s0080 SapurV1A.0802s0240 SapurV1A.0805s0130 SapurV1A.0805s0150 SapurV1A.0806s0150 SapurV1A.0807s0090 SapurV1A.0809s0040 SapurV1A.0810s0190 SapurV1A.0811s0080 SapurV1A.0811s0120 SapurV1A.0817s0030 SapurV1A.0817s0070 SapurV1A.0820s0040 SapurV1A.0822s0110
SapurV1A.0825s0150 SapurV1A.0826s0010 SapurV1A.0829s0020 SapurV1A.0829s0080 SapurV1A.0829s0120 SapurV1A.0829s0130 SapurV1A.0832s0100 SapurV1A.0838s0010 SapurV1A.0838s0030 SapurV1A.0838s0060 SapurV1A.0844s0040 SapurV1A.0845s0080 SapurV1A.0846s0090 SapurV1A.0853s0060 SapurV1A.0855s0030 SapurV1A.0857s0050 SapurV1A.0858s0130 SapurV1A.0861s0110 SapurV1A.0861s0160 SapurV1A.0866s0040 SapurV1A.0867s0100 SapurV1A.0869s0190 SapurV1A.0871s0010 SapurV1A.0871s0090 SapurV1A.0876s0020
SapurV1A.0876s0050 SapurV1A.0878s0120 SapurV1A.0878s0130 SapurV1A.0879s0020 SapurV1A.0881s0010 SapurV1A.0885s0030 SapurV1A.0885s0050 SapurV1A.0890s0080 SapurV1A.0893s0100 SapurV1A.0894s0010 SapurV1A.0896s0010 SapurV1A.0903s0060 SapurV1A.0904s0020 SapurV1A.0909s0120 SapurV1A.0910s0030 SapurV1A.0916s0080 SapurV1A.0918s0070 SapurV1A.0921s0080 SapurV1A.0921s0110 SapurV1A.0924s0020 SapurV1A.0925s0080 SapurV1A.0928s0180 SapurV1A.0930s0070 SapurV1A.0931s0040 SapurV1A.0937s0030
SapurV1A.0939s0090 SapurV1A.0943s0070 SapurV1A.0948s0040 SapurV1A.0948s0150 SapurV1A.0949s0070 SapurV1A.0950s0010 SapurV1A.0951s0040 SapurV1A.0952s0080 SapurV1A.0953s0030 SapurV1A.0954s0050 SapurV1A.0954s0100 SapurV1A.0956s0060 SapurV1A.0957s0030 SapurV1A.0957s0140 SapurV1A.0959s0020 SapurV1A.0962s0040 SapurV1A.0963s0120 SapurV1A.0963s0130 SapurV1A.0964s0070 SapurV1A.0967s0020 SapurV1A.0967s0040 SapurV1A.0968s0050 SapurV1A.0970s0030 SapurV1A.0970s0080 SapurV1A.0971s0070
SapurV1A.0971s0110 SapurV1A.0975s0030 SapurV1A.0976s0110 SapurV1A.0976s0130 SapurV1A.0977s0050 SapurV1A.0978s0040 SapurV1A.0981s0030 SapurV1A.0987s0020 SapurV1A.0993s0100 SapurV1A.0996s0020 SapurV1A.1003s0040 SapurV1A.1009s0090 SapurV1A.1010s0050 SapurV1A.1023s0060 SapurV1A.1024s0020 SapurV1A.1024s0030 SapurV1A.1024s0050 SapurV1A.1026s0030 SapurV1A.1028s0030 SapurV1A.1030s0010 SapurV1A.1034s0020 SapurV1A.1034s0030 SapurV1A.1034s0040 SapurV1A.1039s0010 SapurV1A.1042s0050
SapurV1A.1043s0050 SapurV1A.1047s0030 SapurV1A.1057s0010 SapurV1A.1066s0040 SapurV1A.1066s0060 SapurV1A.1068s0110 SapurV1A.1069s0080 SapurV1A.1070s0030 SapurV1A.1073s0040 SapurV1A.1076s0060 SapurV1A.1081s0020 SapurV1A.1085s0110 SapurV1A.1089s0050 SapurV1A.1092s0050 SapurV1A.1092s0100 SapurV1A.1095s0010 SapurV1A.1095s0020 SapurV1A.1095s0080 SapurV1A.1096s0080 SapurV1A.1105s0100 SapurV1A.1105s0130 SapurV1A.1111s0100 SapurV1A.1112s0040 SapurV1A.1114s0070 SapurV1A.1118s0140
SapurV1A.1121s0060 SapurV1A.1124s0100 SapurV1A.1125s0040 SapurV1A.1129s0080 SapurV1A.1131s0040 SapurV1A.1134s0050 SapurV1A.1135s0090 SapurV1A.1138s0080 SapurV1A.1141s0020 SapurV1A.1141s0040 SapurV1A.1142s0040 SapurV1A.1143s0010 SapurV1A.1145s0070 SapurV1A.1154s0040 SapurV1A.1155s0060 SapurV1A.1156s0010 SapurV1A.1156s0080 SapurV1A.1156s0150 SapurV1A.1158s0050 SapurV1A.1160s0090 SapurV1A.1160s0100 SapurV1A.1164s0110 SapurV1A.1167s0040 SapurV1A.1171s0100 SapurV1A.1175s0030
SapurV1A.1178s0040 SapurV1A.1182s0050 SapurV1A.1187s0020 SapurV1A.1190s0030 SapurV1A.1192s0010 SapurV1A.1194s0010 SapurV1A.1194s0060 SapurV1A.1195s0060 SapurV1A.1196s0060 SapurV1A.1196s0070 SapurV1A.1197s0090 SapurV1A.1198s0010 SapurV1A.1200s0030 SapurV1A.1200s0070 SapurV1A.1207s0010 SapurV1A.1207s0050 SapurV1A.1210s0090 SapurV1A.1211s0070 SapurV1A.1217s0010 SapurV1A.1218s0020 SapurV1A.1226s0040 SapurV1A.1229s0060 SapurV1A.1236s0080 SapurV1A.1242s0060 SapurV1A.1244s0060
SapurV1A.1246s0020 SapurV1A.1249s0090 SapurV1A.1256s0040 SapurV1A.1258s0110 SapurV1A.1266s0100 SapurV1A.1284s0050 SapurV1A.1289s0030 SapurV1A.1290s0030 SapurV1A.1292s0030 SapurV1A.1296s0080 SapurV1A.1300s0060 SapurV1A.1301s0020 SapurV1A.1301s0090 SapurV1A.1304s0100 SapurV1A.1311s0090 SapurV1A.1313s0120 SapurV1A.1315s0030 SapurV1A.1320s0080 SapurV1A.1324s0060 SapurV1A.1327s0020 SapurV1A.1327s0070 SapurV1A.1327s0100 SapurV1A.1328s0010 SapurV1A.1328s0070 SapurV1A.1330s0020
SapurV1A.1330s0030 SapurV1A.1332s0070 SapurV1A.1342s0010 SapurV1A.1352s0020 SapurV1A.1355s0070 SapurV1A.1355s0110 SapurV1A.1356s0100 SapurV1A.1360s0090 SapurV1A.1366s0010 SapurV1A.1374s0030 SapurV1A.1380s0050 SapurV1A.1383s0130 SapurV1A.1385s0040 SapurV1A.1389s0040 SapurV1A.1396s0040 SapurV1A.1404s0030 SapurV1A.1408s0080 SapurV1A.1409s0020 SapurV1A.1409s0090 SapurV1A.1414s0030 SapurV1A.1422s0070 SapurV1A.1428s0030 SapurV1A.1430s0010 SapurV1A.1430s0020 SapurV1A.1433s0050
SapurV1A.1436s0040 SapurV1A.1437s0020 SapurV1A.1440s0050 SapurV1A.1442s0020 SapurV1A.1442s0030 SapurV1A.1452s0050 SapurV1A.1458s0010 SapurV1A.1459s0050 SapurV1A.1460s0030 SapurV1A.1461s0060 SapurV1A.1464s0060 SapurV1A.1472s0060 SapurV1A.1475s0050 SapurV1A.1477s0030 SapurV1A.1484s0050 SapurV1A.1486s0080 SapurV1A.1486s0120 SapurV1A.1492s0040 SapurV1A.1496s0020 SapurV1A.1496s0100 SapurV1A.1505s0040 SapurV1A.1506s0020 SapurV1A.1512s0020 SapurV1A.1518s0030 SapurV1A.1523s0020
SapurV1A.1528s0020 SapurV1A.1530s0040 SapurV1A.1531s0010 SapurV1A.1532s0060 SapurV1A.1535s0050 SapurV1A.1543s0020 SapurV1A.1545s0070 SapurV1A.1546s0020 SapurV1A.1550s0020 SapurV1A.1556s0010 SapurV1A.1561s0060 SapurV1A.1561s0070 SapurV1A.1571s0080 SapurV1A.1573s0060 SapurV1A.1573s0070 SapurV1A.1574s0020 SapurV1A.1579s0010 SapurV1A.1594s0010 SapurV1A.1594s0030 SapurV1A.1595s0050 SapurV1A.1597s0020 SapurV1A.1601s0040 SapurV1A.1603s0030 SapurV1A.1610s0010 SapurV1A.1610s0020
SapurV1A.1625s0050 SapurV1A.1638s0030 SapurV1A.1649s0010 SapurV1A.1650s0020 SapurV1A.1662s0050 SapurV1A.1668s0050 SapurV1A.1676s0030 SapurV1A.1680s0030 SapurV1A.1692s0010 SapurV1A.1720s0030 SapurV1A.1729s0050 SapurV1A.1730s0060 SapurV1A.1736s0020 SapurV1A.1737s0020 SapurV1A.1739s0060 SapurV1A.1741s0020 SapurV1A.1744s0030 SapurV1A.1755s0020 SapurV1A.1761s0010 SapurV1A.1762s0030 SapurV1A.1780s0010 SapurV1A.1781s0030 SapurV1A.1790s0050 SapurV1A.1797s0020 SapurV1A.1798s0020
SapurV1A.1820s0050 SapurV1A.1829s0080 SapurV1A.1834s0020 SapurV1A.1836s0090 SapurV1A.1886s0030 SapurV1A.1887s0060 SapurV1A.1898s0030 SapurV1A.1900s0020 SapurV1A.1917s0050 SapurV1A.1929s0030 SapurV1A.1944s0070 SapurV1A.1947s0010 SapurV1A.1947s0020 SapurV1A.1959s0020 SapurV1A.1962s0010 SapurV1A.1968s0060 SapurV1A.1979s0010 SapurV1A.1982s0020 SapurV1A.1998s0040 SapurV1A.2003s0030 SapurV1A.2016s0020 SapurV1A.2019s0010 SapurV1A.2041s0030 SapurV1A.2050s0020 SapurV1A.2069s0040
SapurV1A.2070s0020 SapurV1A.2077s0040 SapurV1A.2087s0030 SapurV1A.2088s0020 SapurV1A.2092s0020 SapurV1A.2114s0020 SapurV1A.2132s0010 SapurV1A.2159s0010 SapurV1A.2162s0020 SapurV1A.2173s0020 SapurV1A.2183s0040 SapurV1A.2187s0040 SapurV1A.2188s0030 SapurV1A.2236s0020 SapurV1A.2253s0020 SapurV1A.2286s0020 SapurV1A.2292s0040 SapurV1A.2292s0060 SapurV1A.2313s0020 SapurV1A.2325s0030 SapurV1A.2325s0040 SapurV1A.2332s0040 SapurV1A.2367s0010 SapurV1A.2376s0020 SapurV1A.2377s0020
SapurV1A.2388s0030 SapurV1A.2412s0040 SapurV1A.2416s0010 SapurV1A.2418s0010 SapurV1A.2420s0010 SapurV1A.2421s0040 SapurV1A.2421s0060 SapurV1A.2443s0030 SapurV1A.2443s0040 SapurV1A.2465s0020 SapurV1A.2489s0010 SapurV1A.2490s0010 SapurV1A.2497s0010 SapurV1A.2516s0040 SapurV1A.2520s0020 SapurV1A.2560s0010 SapurV1A.2581s0020 SapurV1A.2588s0020 SapurV1A.2641s0010 SapurV1A.2651s0010 SapurV1A.2662s0030 SapurV1A.2675s0010 SapurV1A.2685s0010 SapurV1A.2718s0010 SapurV1A.2740s0010
SapurV1A.2754s0010 SapurV1A.2754s0020 SapurV1A.2760s0010 SapurV1A.2773s0020 SapurV1A.2774s0010 SapurV1A.2777s0020 SapurV1A.2810s0010 SapurV1A.2815s0010 SapurV1A.2815s0020 SapurV1A.2822s0020 SapurV1A.2838s0020 SapurV1A.2845s0020 SapurV1A.2860s0020 SapurV1A.2981s0010 SapurV1A.3003s0020 SapurV1A.3005s0010 SapurV1A.3015s0030 SapurV1A.3019s0010 SapurV1A.3044s0010 SapurV1A.3067s0010 SapurV1A.3069s0030 SapurV1A.3084s0010 SapurV1A.3126s0030 SapurV1A.3127s0030 SapurV1A.3176s0010
SapurV1A.3180s0010 SapurV1A.3197s0010 SapurV1A.3257s0010 SapurV1A.3270s0010 SapurV1A.3352s0020 SapurV1A.3355s0020 SapurV1A.3400s0020 SapurV1A.3412s0010 SapurV1A.3456s0010 SapurV1A.3456s0020 SapurV1A.3462s0010 SapurV1A.3468s0020 SapurV1A.3489s0020 SapurV1A.3517s0020 SapurV1A.3517s0030 SapurV1A.3521s0030 SapurV1A.3578s0010 SapurV1A.3584s0010 SapurV1A.3633s0020 SapurV1A.3663s0010 SapurV1A.3672s0020 SapurV1A.3707s0010 SapurV1A.3719s0020 SapurV1A.3719s0030 SapurV1A.3746s0010
SapurV1A.3765s0010 SapurV1A.3813s0010 SapurV1A.3819s0010 SapurV1A.3852s0010 SapurV1A.3951s0020 SapurV1A.4006s0010 SapurV1A.4010s0010 SapurV1A.4021s0020 SapurV1A.4072s0010 SapurV1A.4093s0010 SapurV1A.4118s0010 SapurV1A.4137s0020 SapurV1A.4150s0010 SapurV1A.4287s0020 SapurV1A.4300s0010 SapurV1A.4388s0010 SapurV1A.4388s0020 SapurV1A.4417s0010 SapurV1A.4571s0010 SapurV1A.4585s0020 SapurV1A.4643s0010 SapurV1A.4668s0010 SapurV1A.4668s0020 SapurV1A.4828s0010 SapurV1A.4836s0010
SapurV1A.4864s0020 SapurV1A.4879s0010 SapurV1A.4957s0010 SapurV1A.5003s0010 SapurV1A.5012s0010 SapurV1A.5075s0010 SapurV1A.5107s0020 SapurV1A.5138s0020 SapurV1A.5202s0010 SapurV1A.5233s0010 SapurV1A.5385s0010 SapurV1A.5421s0010 SapurV1A.5427s0010 SapurV1A.5439s0010 SapurV1A.5439s0020 SapurV1A.5492s0010 SapurV1A.5612s0010 SapurV1A.5630s0010 SapurV1A.5672s0010 SapurV1A.5743s0010 SapurV1A.5954s0010 SapurV1A.6011s0010 SapurV1A.6115s0010 SapurV1A.6247s0010 SapurV1A.6501s0010
SapurV1A.6501s0020 SapurV1A.6656s0010 SapurV1A.6771s0010 SapurV1A.6877s0010 SapurV1A.7175s0010 SapurV1A.7809s0010 SapurV1A.7810s0010 SapurV1A.7879s0010 SapurV1A.8654s0010 SapurV1A.8765s0010
